# Nitrotoluene degradation - Shewanella carassii
KEGG pathway scaa00633
Organism: Shewanella carassii (Prokaryotes > Bacteria > other Gammaproteobacteria > Shewanella)
The steps and any description are KEGG's general ones. This genome's genes are matched to them by orthology.
Only part of this genome's gene assignments is listed here.
Class: Metabolism > Xenobiotics biodegradation and metabolism

Reactions
- Trinitrotoluene => 4-Hydroxylamino-2,6-dinitrotoluene. Trinitrotoluene + 2 NADPH + 2 H+ <=> 4-Hydroxylamino-2,6-dinitrotoluene + 2 NADP+ + H2O (R08014, EC 1.-.-.-). Catalysed by nitroreductase / dihydropteridine reductase: nfnB (TUM17387_30250); N-ethylmaleimide reductase: TUM17387_26880.
- Trinitrotoluene => 4-Hydroxylamino-2,6-dinitrotoluene. Trinitrotoluene + 2 NADH + 2 H+ <=> 4-Hydroxylamino-2,6-dinitrotoluene + 2 NAD+ + H2O (R08017, EC 1.-.-.-). Catalysed by nitroreductase / dihydropteridine reductase: nfnB; N-ethylmaleimide reductase: TUM17387_26880.
- Trinitrotoluene => 2-Hydroxylamino-4,6-dinitrotoluene. Trinitrotoluene + 2 NADH + 2 H+ <=> 2-Hydroxylamino-4,6-dinitrotoluene + 2 NAD+ + H2O (R08042, EC 1.-.-.-). Catalysed by nitroreductase / dihydropteridine reductase: nfnB; N-ethylmaleimide reductase: TUM17387_26880.
